Organism: Candidatus Neomicrothrix parvicella RN1. Proteins placed by automatic annotation (unreviewed entries).

Sub-pathway: dUMP from dCTP
Step 1 of 1: dCTP deaminase (dUMP-forming) (EC 3.5.4.30). Genes: dcd (BN381_60090, R4Z6B5)
  dCTP + 2 H2O = dUMP + NH4(+) + diphosphate [RHEA:19205]

Sub-pathway: dUMP from dCTP (dUTP route)
Step 2 of 2: dUTP diphosphatase (EC 3.6.1.23). Genes: dut (BN381_450037, R4Z5T1)
  dUTP + H2O = dUMP + diphosphate + H(+) [RHEA:10248]

Pathway: dUMP biosynthesis (pyrimidine metabolism) in Candidatus Neomicrothrix parvicella RN1.
